RNA processing > RNA surveillance > mRNA deadenylation-dependent decay > mRNA deadenylation > CCR4-NOT complex > component NOT3/5
Cenchrus purpureus, MapMan bin assignment (PLAZA 5.0)

Identifier: 16.4.2.1.2.5
Parent bin: RNA processing > RNA surveillance > mRNA deadenylation-dependent decay > mRNA deadenylation > CCR4-NOT complex

Genes assigned to this bin (3):
- GWHGAORA051587
- GWHGAORA051556
- GWHGAORA019023
